Acarbose and validamycin biosynthesis - Corallococcus coralloides
KEGG pathway ccx00525
Organism: Corallococcus coralloides (Prokaryotes > Bacteria > Myxococcota > Corallococcus)
Projected from a reference pathway through KEGG orthologs, so not all of it need apply to this organism.
Class: Metabolism > Biosynthesis of other secondary metabolites

## Reactions
- D-Glucose 1-phosphate => dTDP-glucose. dTTP + D-Glucose 1-phosphate <=> Diphosphate + dTDP-glucose (R02328, EC 2.7.7.24). Catalysed by glucose-1-phosphate thymidylyltransferase: rfbA (COCOR_04813).
- dTDP-glucose => dTDP-4-oxo-6-deoxy-D-glucose. dTDP-glucose <=> dTDP-4-oxo-6-deoxy-D-glucose + H2O (R06513, EC 4.2.1.46). Catalysed by dTDP-glucose 4,6-dehydratase: rmlB2 (COCOR_04536), rfbB (COCOR_04815).

## Compounds on the reference map, across all species
D-Glucose 1-phosphate; dTDP-glucose; dTDP-4-amino-4,6-dideoxy-D-glucose; Acarbose; dTDP-4-oxo-6-deoxy-D-glucose; Validamycin A; 2-epi-5-epi-Valiolone; 2-epi-5-epi-Valiolone 7-phosphate; 5-epi-Valiolone 7-phosphate; 5-epi-Valiolone; 2-Keto-5-epi-valiolone; Valienone; Valienone 7-phosphate; Salbostatin; Cetoniacytone A; Validoxylamine A; alpha-D-Sedoheptulopyranose 7-phosphate; Acarbose 7IV-phosphate; 5-epi-Valiolol 7-phosphate; 1-epi-Valienol 7-phosphate; 1,7-Diphospho-1-epi-valienol; NDP-1-epi-valienol 7-phosphate; dTDP-acarviose-7-phosphate; 1-epi-Valienol 1-phosphate; NDP-1-epi-valienol; Salbostatin 6'-phosphate; Validamine 7-phosphate; Validone 7-phosphate; Validoxylamine A 7'-phosphate; 2-Amino-5-epi-valiolone; 2-Aminovalienone; Cetoniacytone B; Validamycin B; Valienol 1-phosphate; GDP-valienol; Valienol 7-phosphate

## Related pathways
- Pentose phosphate pathway; Amino sugar and nucleotide sugar metabolism
